# RNA processing > RNA modification > thiolation > CTU1-URM1 pathway > CTU1-CTU2 tRNA thiouridylase complex > component CTU1

Organism: Spirodela polyrhiza
Source: MapMan bin assignment (PLAZA 5.0)

Genes assigned to this bin (1):
- Spipo1G0074300

Identifier: 16.5.5.1.4.1
Parent bin: RNA processing > RNA modification > thiolation > CTU1-URM1 pathway > CTU1-CTU2 tRNA thiouridylase complex
